Organism: Chlamydomonas reinhardtii
Source: MapMan bin assignment (PLAZA 5.0)

Genes assigned to this bin (1):
- CHLRE_01g039350v5 (uncharacterized protein)

MapMan bin: Cell wall organisation > lignin > monolignol biosynthesis > Cyt-P450 hydroxylase electron supply > NADPH:cytochrome P450 reductase (CPR)
Identifier: 21.6.1.10.1
Parent bin: Cell wall organisation > lignin > monolignol biosynthesis > Cyt-P450 hydroxylase electron supply
